2-deoxy-D-ribose 1-phosphate degradation in Priestia filamentosa

Class: Carbohydrate degradation. Proteins placed by automatic annotation (unreviewed entries).

Sub-pathway: D-glyceraldehyde 3-phosphate and acetaldehyde from 2-deoxy-alpha-D-ribose 1-phosphate
Step 2 of 2: deoxyribose-phosphate aldolase (EC 4.1.2.4). Genes: deoC (BEH_20115, A0A0H4KJC7)
  2-deoxy-D-ribose 5-phosphate = D-glyceraldehyde 3-phosphate + acetaldehyde [RHEA:12821]
